L-leucine biosynthesis in Nocardioides silvaticus

Class: Amino-acid biosynthesis. Proteins placed by automatic annotation (unreviewed entries).

Sub-pathway: L-leucine from 3-methyl-2-oxobutanoate
Step 1 of 4: 2-isopropylmalate synthase (EC 2.3.3.13). Genes: leuA (DJ010_16625, A0A316TPM7)
  3-methyl-2-oxobutanoate + acetyl-CoA + H2O = (2S)-2-isopropylmalate + CoA + H(+) [RHEA:21524]
Step 2 of 4: 3-isopropylmalate dehydratase (EC 4.2.1.33). Genes: leuD (DJ010_17445, A0A316TE87), leuC (DJ010_17450, A0A316THL0)
  (2R,3S)-3-isopropylmalate = (2S)-2-isopropylmalate [RHEA:32287]
Step 3 of 4: 3-isopropylmalate dehydrogenase (EC 1.1.1.85). Genes: leuB (DJ010_20910, A0A316TEL1)
  (2R,3S)-3-isopropylmalate + NAD(+) = 4-methyl-2-oxopentanoate + CO2 + NADH [RHEA:32271]
Step 4 of 4: branched-chain-amino-acid transaminase (EC 2.6.1.42). Genes: DJ010_20905 (A0A316TBN2)
  L-leucine + 2-oxoglutarate = 4-methyl-2-oxopentanoate + L-glutamate [RHEA:18321]
  L-valine + 2-oxoglutarate = 3-methyl-2-oxobutanoate + L-glutamate [RHEA:24813]
  L-isoleucine + 2-oxoglutarate = (S)-3-methyl-2-oxopentanoate + L-glutamate [RHEA:24801]
